MapMan bin: Chromatin organisation > histone chaperone activities > CAF1 histone chaperone complex > component CAF1b/FAS2
Species: Physcomitrium patens
Database: MapMan bin assignment (MapMan store resource 542)
Identifier: 12.2.1.2
Parent bin: Chromatin organisation > histone chaperone activities > CAF1 histone chaperone complex

Genes assigned to this bin (2):
- pp3c1_14660v3.1
- pp3c1_14663v3.1
